# Biotin metabolism - Pseudomonas chlororaphis PA23
KEGG pathway pch00780
Organism: Pseudomonas chlororaphis PA23 (Prokaryotes > Bacteria > other Gammaproteobacteria > Pseudomonas)
Projected from a reference pathway through KEGG orthologs, so not all of it need apply to this organism.
Class: Metabolism > Metabolism of cofactors and vitamins

[Biotin biosynthesis, pimeloyl-ACP/CoA => biotin (module M00123, complete in this genome)]
Step 1: Pimeloyl-[acyl-carrier protein] => 8-Amino-7-oxononanoate. Pimeloyl-[acyl-carrier protein] + L-Alanine <=> 8-Amino-7-oxononanoate + Acyl-carrier protein + CO2 (R10124, EC 2.3.1.47). Catalysed by 8-amino-7-oxononanoate synthase: EY04_32130.
Step 2: New starting compound: Pimeloyl-CoA => 8-Amino-7-oxononanoate. Pimeloyl-CoA + L-Alanine <=> 8-Amino-7-oxononanoate + CoA + CO2 (R03210, EC 2.3.1.47). Catalysed by 8-amino-7-oxononanoate synthase: EY04_32130.
Step 3: 8-Amino-7-oxononanoate => 7,8-Diaminononanoate. S-Adenosyl-L-methionine + 8-Amino-7-oxononanoate <=> S-Adenosyl-4-methylthio-2-oxobutanoate + 7,8-Diaminononanoate (R03231, EC 2.6.1.62). Catalysed by adenosylmethionine---8-amino-7-oxononanoate aminotransferase: EY04_31600.
Step 4: 7,8-Diaminononanoate => Dethiobiotin. ATP + 7,8-Diaminononanoate + CO2 <=> ADP + Orthophosphate + Dethiobiotin (R03182, EC 6.3.3.3). Catalysed by dethiobiotin synthetase: EY04_32145.
Step 5: Dethiobiotin => Biotin. Dethiobiotin + Sulfur donor + 2 S-Adenosyl-L-methionine + 2 e- + 2 H+ <=> Biotin + 2 L-Methionine + 2 5'-Deoxyadenosine (R01078, EC 2.8.1.6). Catalysed by biotin synthase: EY04_32125.

[Pimeloyl-ACP biosynthesis, BioC-BioH pathway, malonyl-ACP => pimeloyl-ACP (module M00572, partly present)]
Step 1: Malonyl-[acyl-carrier protein] => Malonyl-[acp] methyl ester. S-Adenosyl-L-methionine + Malonyl-[acyl-carrier protein] <=> S-Adenosyl-L-homocysteine + Malonyl-[acp] methyl ester (R09543, EC 2.1.1.197). Catalysed by malonyl-CoA O-methyltransferase: EY04_32140.
Step 2: Malonyl-[acp] methyl ester => 3-Ketoglutaryl-[acp] methyl ester. Malonyl-[acp] methyl ester + Malonyl-[acyl-carrier protein] <=> 3-Ketoglutaryl-[acp] methyl ester + CO2 + Acyl-carrier protein (R10115, EC 2.3.1.179, 2.3.1.41). Catalysed by 3-oxoacyl-[acyl-carrier-protein] synthase I: EY04_01690, EY04_08255, EY04_18315; 3-oxoacyl-[acyl-carrier-protein] synthase II: EY04_01675, EY04_08585, EY04_10035, EY04_25860.
Step 3: 3-Ketoglutaryl-[acp] methyl ester => 3-Hydroxyglutaryl-[acp] methyl ester. 3-Ketoglutaryl-[acp] methyl ester + NADPH + H+ <=> 3-Hydroxyglutaryl-[acp] methyl ester + NADP+ (R10116, EC 1.1.1.100). Catalysed by 3-oxoacyl-[acyl-carrier protein] reductase: EY04_00745, fabG (EY04_01680), fabG (EY04_02840), fabG (EY04_08575), EY04_08875, EY04_14900, EY04_14940, EY04_15515, EY04_16185, fabG (EY04_24690), EY04_25830.
Step 4: 3-Hydroxyglutaryl-[acp] methyl ester => Enoylglutaryl-[acp] methyl ester. 3-Hydroxyglutaryl-[acp] methyl ester <=> Enoylglutaryl-[acp] methyl ester + H2O (R10117, EC 4.2.1.59). Catalysed by 3-hydroxyacyl-[acyl-carrier-protein] dehydratase: EY04_05270.
Step 5: Enoylglutaryl-[acp] methyl ester => Glutaryl-[acp] methyl ester. Reaction R10118. No gene is listed for this step.
Step 6: Glutaryl-[acp] methyl ester => 3-Ketopimeloyl-[acp] methyl ester. Glutaryl-[acp] methyl ester + Malonyl-[acyl-carrier protein] <=> 3-Ketopimeloyl-[acp] methyl ester + CO2 + Acyl-carrier protein (R10119, EC 2.3.1.179, 2.3.1.41). Catalysed by 3-oxoacyl-[acyl-carrier-protein] synthase I: EY04_01690, EY04_08255, EY04_18315; 3-oxoacyl-[acyl-carrier-protein] synthase II: EY04_01675, EY04_08585, EY04_10035, EY04_25860.
Step 7: 3-Ketopimeloyl-[acp] methyl ester => 3-Hydroxypimeloyl-[acp] methyl ester. 3-Ketopimeloyl-[acp] methyl ester + NADPH + H+ <=> 3-Hydroxypimeloyl-[acp] methyl ester + NADP+ (R10120, EC 1.1.1.100). Catalysed by 3-oxoacyl-[acyl-carrier protein] reductase: EY04_00745, fabG, EY04_08875, EY04_14900, EY04_14940, EY04_15515, EY04_16185, EY04_25830.
Step 8: 3-Hydroxypimeloyl-[acp] methyl ester => Enoylpimeloyl-[acp] methyl ester. 3-Hydroxypimeloyl-[acp] methyl ester <=> Enoylpimeloyl-[acp] methyl ester + H2O (R10121, EC 4.2.1.59). Catalysed by 3-hydroxyacyl-[acyl-carrier-protein] dehydratase: EY04_05270.
Step 9: Enoylpimeloyl-[acp] methyl ester => Pimeloyl-[acyl-carrier protein] methyl ester. Reaction R10122. No gene is listed for this step.
Step 10: Pimeloyl-[acyl-carrier protein] methyl ester => Pimeloyl-[acyl-carrier protein]. Pimeloyl-[acyl-carrier protein] methyl ester + H2O <=> Pimeloyl-[acyl-carrier protein] + Methanol (R09725, EC 3.1.1.85). Catalysed by pimeloyl-[acyl-carrier protein] methyl ester esterase: EY04_32135.

[Further reactions]
- 8-Amino-7-(carboxyamino)nonanoate => Dethiobiotin. 8-Amino-7-(carboxyamino)nonanoate + ATP <=> Dethiobiotin + ADP + Orthophosphate (R12934, EC 6.3.3.3). Catalysed by dethiobiotin synthetase: EY04_32145.
- Biotin => Biotinyl-5'-AMP. ATP + Biotin <=> Diphosphate + Biotinyl-5'-AMP (R01074, EC 6.3.4.15). Catalysed by BirA family transcriptional regulator, biotin operon repressor / biotin---[acetyl-CoA-carboxylase] ligase: EY04_28870.
- Biotinyl-5'-AMP => Holo-[carboxylase]. Biotinyl-5'-AMP + Apo-[carboxylase] <=> AMP + Holo-[carboxylase] (R05145, EC 6.3.4.15). Catalysed by BirA family transcriptional regulator, biotin operon repressor / biotin---[acetyl-CoA-carboxylase] ligase: EY04_28870.

[Modules complete in this genome]
- Biotin biosynthesis, pimeloyl-ACP/CoA => biotin (M00123)
